UDP-D-xylose biosynthesis

Organism: Corchorus olitorius
Source: Plant Reactome R-COL-1119563

Inferred computationally, by protein orthology, from the curated rice pathway; names of forms and residue numbers follow that pathway's proteins.

Part of: Carbohydrate metabolism

Steps in order:

Step 1: UDP-glucose 6-dehydrogenase
Equation: UDP-Glc + H2O + 2 NAD+ -> UDP-GlcA + 2 NADH
Compartment: cytosol
Enzyme or catalyst: Homologues of UDP-glucose 6-dehydrogenase (LOC_OS12G25690.1), UDP-glucose 6-dehydrogenase activity (EC 1.1.1.22)
Where:
  UDP-Glc = UDP-alpha-D-glucose(2-)
  UDP-GlcA = UDP-alpha-D-glucuronate(3-)
  Homologues of UDP-glucose 6-dehydrogenase (LOC_OS12G25690.1) = any of A0A1R3HNN0, A0A1R3INH8, A0A1R3KKA8, A0A1R3ITK2
Follows, from another pathway: UDP-glucose 4-epimerase (in Galactose degradation II)
Leads to: step 2

Step 2: UDP-glucuronate decarboxylase
Equation: UDP-GlcA -> UDP-Xyl + CO2
Compartment: cytosol
Enzyme or catalyst: UDP-glucuronate decarboxylase., UDP-glucuronate decarboxylase activity (EC 4.1.1.35)
Where:
  UDP-Xyl = UDP-alpha-D-xylose(2-)
  UDP-glucuronate decarboxylase. = any of Homologues of NAD dependent epimerase/dehydratase family domain containing protein (LOC_OS03G16980.1), A0A1R3J631
  Homologues of NAD dependent epimerase/dehydratase family domain containing protein (LOC_OS03G16980.1) = any of A0A1R3J905, A0A1R3JQ22

Members (7): A0A1R3HNN0, A0A1R3INH8, A0A1R3ITK2, A0A1R3J631, A0A1R3J905, A0A1R3JQ22, A0A1R3KKA8